Fatty acid beta-oxidation in Pseudidiomarina sediminum

Class: Lipid metabolism. Proteins placed by automatic annotation (unreviewed entries).

Member: long-chain-acyl-CoA dehydrogenase (EC 1.3.8.8); medium-chain acyl-CoA dehydrogenase (EC 1.3.8.7). Genes: fadE (CWI80_08010, A0A432Z3L0), CWI80_02445 (A0A432Z8K8)
  a long-chain 2,3-saturated fatty acyl-CoA + oxidized [electron-transfer flavoprotein] + H(+) = a long-chain (2E)-enoyl-CoA + reduced [electron-transfer flavoprotein] [RHEA:17721]
  a medium-chain 2,3-saturated fatty acyl-CoA + oxidized [electron-transfer flavoprotein] + H(+) = a medium-chain (2E)-enoyl-CoA + reduced [electron-transfer flavoprotein] [RHEA:14477]
Member: acetyl-CoA C-acyltransferase (EC 2.3.1.16). Genes: fadI (CWI80_02870, A0A432Z8R8), fadA (CWI80_06675, A0A432ZAM1)
  an acyl-CoA + acetyl-CoA = a 3-oxoacyl-CoA + CoA [RHEA:21564]
Member: 3-hydroxyacyl-CoA dehydrogenase (EC 1.1.1.35). Genes: CWI80_02865 (A0A432Z8S7), CWI80_06670 (A0A432ZAM3)
  a (3S)-3-hydroxyacyl-CoA + NAD(+) = a 3-oxoacyl-CoA + NADH + H(+) [RHEA:22432]
